Pentose phosphate pathway in Naumovozyma castellii
Subsystem of ecModel (Yeast-Species-GEMs, ec_Naumovozyma_castellii_GEM), a genome-scale metabolic model of Naumovozyma castellii. It holds 31 reactions and 21 genes.

- 2-deoxy-D-ribose + ATP + 2.7233e-05 prot_G0VAR0 -> 2-deoxy-D-ribose 5-phosphate + ADP + H+ in the cytoplasm. deoxyribokinase (No1), encoded by RBK1.
- ATP + D-ribose + 2.572e-05 prot_G0VAR0 -> ADP + H+ + ribose-5-phosphate in the cytoplasm. ribokinase (No1), encoded by RBK1.
- ATP + ribose-5-phosphate -> AMP + H+ + PRPP in the cytoplasm. phosphoribosylpyrophosphate synthetase (EC 2.7.6.1), encoded by (PRS1 and PRS2) or (PRS1 and PRS3) or (PRS1 and PRS4) or (PRS2 and PRS5) or (PRS4 and PRS5).
- ribose-5-phosphate -> alpha-D-ribose 1-phosphate(2-) in the cytoplasm. phosphopentomutase (reversible) (EC 5.4.2.2, 5.4.2.7), encoded by PGM1 or PGM2 or PRM15.
- alpha-D-ribose 1-phosphate(2-) -> ribose-5-phosphate in the cytoplasm. phosphopentomutase (EC 5.4.2.2, 5.4.2.7), encoded by PGM1 or PGM2 or PRM15.
- ribose-5-phosphate -> D-ribulose 5-phosphate in the cytoplasm. ribose-5-phosphate isomerase (reversible) (EC 5.3.1.6), encoded by RKI1.
- D-ribulose 5-phosphate -> ribose-5-phosphate in the cytoplasm. ribose-5-phosphate isomerase (EC 5.3.1.6), encoded by RKI1.
- D-xylulose 5-phosphate + ribose-5-phosphate + 2.851e-06 prot_G0VJU0 -> glyceraldehyde 3-phosphate + sedoheptulose 7-phosphate in the cytoplasm. transketolase 1 (No1), encoded by TKL2.
- glyceraldehyde 3-phosphate + sedoheptulose 7-phosphate + 1.213e-05 prot_G0VKQ5 -> D-erythrose 4-phosphate + D-fructose 6-phosphate in the cytoplasm. transaldolase (No1), encoded by TAL1.
- D-erythrose 4-phosphate + D-xylulose 5-phosphate + 2.851e-06 prot_G0VJU0 -> D-fructose 6-phosphate + glyceraldehyde 3-phosphate in the cytoplasm. transketolase 2 (No1), encoded by TKL2.
- ATP + D-fructose 6-phosphate + 7.7809e-07 prot_G0VGB3 -> ADP + D-fructose 1,6-bisphosphate + H+ in the cytoplasm. phosphofructokinase (No1), encoded by PFK1.
- D-fructose 1,6-bisphosphate + H2O -> D-fructose 6-phosphate + phosphate in the cytoplasm. fructose-bisphosphatase (EC 3.1.3.11), encoded by FBP1.
- D-fructose 6-phosphate + 4.2735e-07 prot_G0VBH6 -> D-glucose 6-phosphate in the cytoplasm. glucose-6-phosphate isomerase (reversible) (No1), encoded by PGI1.
- D-glucose 6-phosphate -> D-glucose 1-phosphate in the cytoplasm. phosphoglucomutase (EC 5.4.2.2), encoded by PGM2 or PGM1.
- D-glucose 1-phosphate -> D-glucose 6-phosphate in the cytoplasm. phosphoglucomutase (reversible) (EC 5.4.2.2), encoded by PGM2 or PGM1.
- D-glucose 6-phosphate + NADP(+) + 4.8648e-07 prot_G0VJI9 -> 6-O-phosphono-D-glucono-1,5-lactone + H+ + NADPH in the cytoplasm. glucose 6-phosphate dehydrogenase (No1), encoded by NCAS0H03590.
- 6-O-phosphono-D-glucono-1,5-lactone + H2O -> 6-phospho-D-gluconate + H+ in the cytoplasm. 6-phosphogluconolactonase (EC 3.1.1.31), encoded by SOL4 or SOL3.
- 6-phospho-D-gluconate + NADP(+) + 3.8052e-06 prot_G0VGR6 -> carbon dioxide + D-ribulose 5-phosphate + NADPH in the cytoplasm. phosphogluconate dehydrogenase (No1), encoded by GND2.
- D-ribulose 5-phosphate + 2.1368e-07 prot_G0V7S8 -> D-xylulose 5-phosphate in the cytoplasm. ribulose 5-phosphate 3-epimerase (No1), encoded by RPE1.
- D-xylulose 5-phosphate + 2.1368e-07 prot_G0V7S8 -> D-ribulose 5-phosphate in the cytoplasm. ribulose 5-phosphate 3-epimerase (reversible) (No1), encoded by RPE1.
- D-glucose 6-phosphate + 2.7778e-07 prot_G0VBH6 -> D-fructose 6-phosphate in the cytoplasm. glucose-6-phosphate isomerase (No1), encoded by PGI1.
- D-erythrose 4-phosphate + D-fructose 6-phosphate + 1.213e-05 prot_G0VKQ5 -> glyceraldehyde 3-phosphate + sedoheptulose 7-phosphate in the cytoplasm. transaldolase (reversible) (No1), encoded by TAL1.
- dihydroxyacetone phosphate + glyceraldehyde 3-phosphate + 0.13889 prot_G0VJC3 -> D-fructose 1,6-bisphosphate in the cytoplasm. fructose-bisphosphate aldolase (reversible) (No1), encoded by FBA1.
- D-fructose 1,6-bisphosphate + 4.3066e-06 prot_G0VJC3 -> dihydroxyacetone phosphate + glyceraldehyde 3-phosphate in the cytoplasm. fructose-bisphosphate aldolase (No1), encoded by FBA1.
- D-glyceraldehyde + dihydroxyacetone phosphate + 0.13889 prot_G0VJC3 -> D-fructose 1-phosphate in the cytoplasm. D-fructose 1-phosphate D-glyceraldehyde-3-phosphate-lyase (reversible) (No1), encoded by FBA1.
- D-fructose 1-phosphate + 4.5687e-05 prot_G0VJC3 -> D-glyceraldehyde + dihydroxyacetone phosphate in the cytoplasm. D-fructose 1-phosphate D-glyceraldehyde-3-phosphate-lyase (No1), encoded by FBA1.
- D-erythrose 4-phosphate + dihydroxyacetone phosphate + 0.13889 prot_G0VJC3 -> sedoheptulose 1,7-bisphosphate in the cytoplasm. sedoheptulose 1,7-bisphosphate D-glyceraldehyde-3-phosphate-lyase (reversible) (No1), encoded by FBA1.
- sedoheptulose 1,7-bisphosphate + 0.092593 prot_G0VJC3 -> D-erythrose 4-phosphate + dihydroxyacetone phosphate in the cytoplasm. sedoheptulose 1,7-bisphosphate D-glyceraldehyde-3-phosphate-lyase (No1), encoded by FBA1.
- glyceraldehyde 3-phosphate + sedoheptulose 7-phosphate + 2.851e-06 prot_G0VJU0 -> D-xylulose 5-phosphate + ribose-5-phosphate in the cytoplasm. transketolase 1 (reversible) (No1), encoded by TKL2.
- D-fructose 6-phosphate + glyceraldehyde 3-phosphate + 2.851e-06 prot_G0VJU0 -> D-erythrose 4-phosphate + D-xylulose 5-phosphate in the cytoplasm. transketolase 2 (reversible) (No1), encoded by TKL2.
- ATP + sedoheptulose 7-phosphate + 7.7809e-07 prot_G0VGB3 -> ADP + H+ + sedoheptulose 1,7-bisphosphate in the cytoplasm. phosphofructokinase (s7p) (No1), encoded by PFK1.

Genes: SOL4, SOL3, FBP1, PGM2, PGM1, PRM15, PRS1, PRS2, PRS3, PRS4, PRS5, RKI1, FBA1, RBK1, NCAS0H03590, PGI1, PFK1, GND2, RPE1, TAL1, TKL2